# Bacterial secretion system - Delftia acidovorans
KEGG pathway dac03070
Organism: Delftia acidovorans (Prokaryotes > Bacteria > Betaproteobacteria > Delftia)
The steps and any description are KEGG's general ones. This genome's genes are matched to them by orthology.
Class: Environmental Information Processing > Membrane transport

Gram-negative bacteria secrete a wide range of proteins whose functions include biogenesis of organelles, such as pilli and flagella, nutrient acquisition, virulence, and efflux of drugs and other toxins. Six distinct secretion systems have been shown to mediate protein export through the inner and outer membranes of Gram-negative bacteria. These pathways are highly conserved throughout the Gram-negative bacterial species. In Gram-positive bacteria, secreted proteins are commonly translocated across the single membrane by the Sec pathway or the two-arginine (Tat) pathway.

[Genes]
- Daci_3056: outer membrane efflux protein [K12340]
- Daci_3958: type I secretion outer membrane protein, TolC family [K12340]
- Daci_4572: outer membrane efflux protein [K12340]
- Daci_1309: general secretion pathway protein D [K02453]
- Daci_5697: general secretion pathway protein D [K02453]
- Daci_5688: conserved hypothetical protein [K02452]
- Daci_1300: type II secretion system protein [K02455]
- Daci_5703: general secretion pathway protein F [K02455]
- Daci_1301: general secretion pathway protein G [K02456]
- Daci_5689: general secretion pathway protein G [K02456]
- Daci_1302: general secretion pathway protein H [K02457]
- Daci_5690: general secretion pathway protein H [K02457]
- Daci_1303: general secretion pathway protein I [K02458]
- Daci_5691: type II secretion system protein I/J [K02458]
- Daci_1304: general secretion pathway protein J [K02459]
- Daci_5692: conserved hypothetical protein [K02459]
- Daci_1305: general secretory pathway protein K [K02460]
- Daci_5693: General secretion pathway protein K [K02460]
- Daci_1306: Fimbrial assembly family protein [K02461]
- Daci_5694: General secretion pathway L [K02461]
- Daci_1307: general secretion pathway protein M [K02462]
- Daci_5695: conserved hypothetical protein [K02462]
- Daci_1299: general secretory pathway protein E [K02454; EC 7.4.2.8]
- Daci_5395: type II secretion system protein E [K02454; EC 7.4.2.8]
- Daci_5698: general secretory pathway protein E [K02454; EC 7.4.2.8]
- Daci_0838: protein-export membrane protein SecD [K03072]
- Daci_0837: protein-export membrane protein SecF [K03074]
- Daci_0504: preprotein translocase, SecE subunit [K03073]
- Daci_5181: preprotein translocase, SecG subunit [K03075]
- Daci_1042: preprotein translocase, SecY subunit [K03076]
- Daci_0839: preprotein translocase, YajC subunit [K03210]
- Daci_6056: 60 kDa inner membrane insertion protein [K03217]
- Daci_5497: preprotein translocase, SecA subunit [K03070; EC 7.4.2.8]
- Daci_1799: signal recognition particle-docking protein FtsY [K03110]
- Daci_1816: protein-export protein SecB [K03071]
- Daci_1509: signal recognition particle protein [K03106; EC 3.6.5.4]
- Daci_5554: twin-arginine translocation protein, TatA/E family subunit [K03116]
- Daci_5555: twin-arginine translocation protein, TatB subunit [K03117]
- Daci_5556: Sec-independent protein translocase, TatC subunit [K03118]
- Daci_0300: type VI secretion system Vgr family protein [K11904]
- Daci_0698: type VI secretion system Vgr family protein [K11904]
- Daci_3868: type VI secretion system Vgr family protein [K11904]
- Daci_4483: type VI secretion system Vgr family protein [K11904]
- Daci_3837: protein of unknown function DUF796 [K11903]
- Daci_3843: lipoprotein, putative [K11906]
- Daci_3846: type VI secretion protein IcmF [K11891]
- Daci_3845: type IV / VI secretion system protein, DotU family [K11892]
- Daci_3864: type VI secretion ATPase, ClpV1 family [K11907]

[Compounds on the reference map, across all species]
ATP
